Organism: Mus musculus (translated from human by orthology)

Regulation collected from pathway and interaction resources:
Prkaa1 (5'-AMP-activated protein kinase catalytic subunit alpha-1) inhibits [this gene product] [PhosphoSite, SIGNOR; PMID 27511885]
Prmt6 (Protein arginine N-methyltransferase 6) inhibits [this gene product] [SIGNOR; PMID 30420520]
Psme3 (Proteasome activator complex subunit 3) inhibits [this gene product] [SIGNOR; PMID 27511885]
Signalling regulators without a cited paper, each acts on [this gene product]: Atr [PhosphoSite]
Phosphorylation at Ser137 by Atr [PhosphoSite]
Phosphorylation at Thr154 by Prkag2 [PhosphoSite, SIGNOR; PMID 27511885]; Prkag1 [PhosphoSite, SIGNOR; PMID 27511885]; Prkag3 [PhosphoSite, SIGNOR; PMID 27511885]; Prkaa1 [PhosphoSite, SIGNOR; PMID 27511885]; Prkab1 [PhosphoSite, SIGNOR; PMID 27511885]; Prkab2 [PhosphoSite, SIGNOR; PMID 27511885]; Prkaa2 [PhosphoSite, SIGNOR; PMID 27511885]
Phosphorylation at Thr256 by Gsk3b [PhosphoSite]
Phosphorylation at Ser260 by Gsk3b [PhosphoSite]
Phosphorylation at Thr264 by Prkaa1 [PhosphoSite]
Methylation at Arg390 by Prmt6 [SIGNOR; PMID 30420520]
Binding partners, no direction known: Maged1 [HPRD, SPIKE; PMID 16169070, 16713569]

Target: Sirt7
Identifier: Q8BKJ9
Protein name: NAD-dependent protein deacetylase sirtuin-7